Cytokinins-O-glucoside biosynthesis

Organism: Panicum hallii ("FIL2")
Source: Plant Reactome R-PHA-1119473; GO: cytokinin biosynthetic process (GO:0009691)

Inferred computationally, by protein orthology, from the curated rice pathway; names of forms and residue numbers follow that pathway's proteins.

Parent pathway: Hormone signaling, transport, and metabolism

Steps (the source gives no order):

1. trans-zeatin+UDP-D-glucose->trans-zeatin-O-glucoside+UDP
Reaction: trans-zeatin + UDP-Glc -> trans-zeatin-O-glucoside + UDP
Compartment: cytosol
Catalyst: Trans-zeatin O-beta-D-glucosyltransferase, trans-zeatin O-beta-D-glucosyltransferase activity (EC 2.4.1.203)
Where:
  UDP-Glc = UDP-alpha-D-glucose(2-)
  Trans-zeatin O-beta-D-glucosyltransferase = any of Homologues of UDP-glucoronosyl and UDP-glucosyl transferase (LOC_OS02G11640.1), GQ55_2G077300, GQ55_9G025900, GQ55_2G077600, Homologues of cytokinin-N-glucosyltransferase 1 (LOC_OS07G13810.1), GQ55_1G272200, GQ55_1G275200, GQ55_1G394500, GQ55_7G092500, GQ55_9G409000, Homologues of cytokinin-O-glucosyltransferase 2 (LOC_OS04G37820.1), GQ55_5G498100
  Homologues of UDP-glucoronosyl and UDP-glucosyl transferase (LOC_OS02G11640.1) = any of GQ55_1G058800, GQ55_1G079500
  Homologues of cytokinin-N-glucosyltransferase 1 (LOC_OS07G13810.1) = any of GQ55_2G075700, GQ55_2G076900, GQ55_2G076800
  Homologues of cytokinin-O-glucosyltransferase 2 (LOC_OS04G37820.1) = any of GQ55_7G163600, GQ55_7G163300

2. dihydrozeatin+UDP-D-glucose->dihydrozeatin-O-glucoside+UDP
Reaction: dihydrozeatin + UDP-Glc -> dihydrozeatin-O-glucoside + UDP
Compartment: cytosol
Catalyst: Trans-zeatin O-beta-D-glucosyltransferase, glycosyltransferase activity (EC 2.4)

3. cis-zeatin+UDP-D-glucose->cis-zeatin-O-glucoside+UDP
Reaction: cis-zeatin + UDP-Glc -> cis-zeatin-O-glucoside + UDP
Compartment: cytosol
Catalyst: Cis-zeatin O-beta-D-glucosyltransferase, cis-zeatin O-beta-D-glucosyltransferase activity (EC 2.4.1.215)
Where:
  Cis-zeatin O-beta-D-glucosyltransferase = any of Homologues of UDP-glucoronosyl and UDP-glucosyl transferase (LOC_OS02G11640.1), GQ55_9G025900, GQ55_1G272200, GQ55_1G275200, GQ55_1G394500, GQ55_7G092500, GQ55_9G409000, Homologues of cytokinin-O-glucosyltransferase 2 (LOC_OS04G37820.1), GQ55_5G498100

4. dihydrozeatin-9-N-glucoside+UDP-D-glucose->dihydrozeatin-9-N-glucoside-O-glucoside+UDP
Reaction: dihydrozeatin-9-N-glucoside + UDP-Glc -> dihydrozeatin-9-N-glucoside-O-glucoside + UDP
Compartment: cytosol
Catalyst: Trans-zeatin O-beta-D-glucosyltransferase, glycosyltransferase activity (EC 2.4)
Where:
  dihydrozeatin-9-N-glucoside = 9-(alpha-D-glucosyl)dihydrozeatin

Participating genes (16): GQ55_1G058800, GQ55_1G079500, GQ55_1G272200, GQ55_1G275200, GQ55_1G394500, GQ55_2G075700, GQ55_2G076800, GQ55_2G076900, GQ55_2G077300, GQ55_2G077600, GQ55_5G498100, GQ55_7G092500, GQ55_7G163300, GQ55_7G163600, GQ55_9G025900, GQ55_9G409000